Protein lipoylation via endogenous pathway in Acetobacter tropicalis

Class: Protein modification. Proteins placed by automatic annotation (unreviewed entries).

Sub-pathway: protein N(6)-(lipoyl)lysine from octanoyl-[acyl-carrier-protein]
Step 1 of 2: lipoyl(octanoyl) transferase (EC 2.3.1.181). Genes: lipB (AtDm6_2915, A0A094YKZ4)
  octanoyl-[ACP] + L-lysyl-[protein] = N(6)-octanoyl-L-lysyl-[protein] + holo-[ACP] + H(+) [RHEA:17665]
Step 2 of 2: lipoyl synthase (EC 2.8.1.8). Genes: lipA (AtDm6_3023, A0A094YJ73)
  [[Fe-S] cluster scaffold protein carrying a second [4Fe-4S](2+) cluster] + N(6)-octanoyl-L-lysyl-[protein] + 2 oxidized [2Fe-2S]-[ferredoxin] + 2 S-adenosyl-L-methionine + 4 H(+) = [[Fe-S] cluster scaffold protein] + N(6)-[(R)-dihydrolipoyl]-L-lysyl-[protein] + 4 Fe(3+) + 2 hydrogen sulfide + 2 5'-deoxyadenosine + 2 L-methionine + 2 reduced [2Fe-2S]-[ferredoxin] [RHEA:16585]
